Entner-Doudoroff pathway in Vibrio cholerae O1 biovar El Tor str. N16961

Class: Carbohydrate metabolism. Proteins placed by automatic annotation (unreviewed entries).

Member: phosphogluconate dehydratase (EC 4.2.1.12). Genes: edd (VC_0288, Q9KV69)
  6-phospho-D-gluconate = 2-dehydro-3-deoxy-6-phospho-D-gluconate + H2O [RHEA:17277]
